Chloroalkane and chloroalkene degradation - Streptomyces luomodiensis
KEGG pathway sluo00625
Organism: Streptomyces luomodiensis (Prokaryotes > Bacteria > Actinomycetota > Streptomyces)
Derived from the reference map by orthology, which does not show that the pathway is active here.
Class: Metabolism > Xenobiotics biodegradation and metabolism

Reactions:
  Formaldehyde => Formate. Formaldehyde + NAD+ + H2O <=> Formate + NADH + H+ (R00604, EC 1.2.1.46). Catalysed by glutathione-independent formaldehyde dehydrogenase: PS467_05070.
  Chloroacetaldehyde => Chloroacetic acid. Chloroacetaldehyde + NAD+ + H2O <=> Chloroacetic acid + NADH + H+ (R05286, EC 1.2.1.3). Catalysed by aldehyde dehydrogenase (NAD+): PS467_00250, PS467_13265, PS467_17930, PS467_19835, PS467_36000, PS467_38525, PS467_39895.
  Chloroacetic acid => Glycolate. Chloroacetic acid + H2O <=> Glycolate + Hydrochloric acid (R05287, EC 3.8.1.3). Catalysed by haloacetate dehalogenase: PS467_03180, PS467_13120, PS467_24330.
  trans-3-Chloro-2-propene-1-ol => trans-3-Chloroallyl aldehyde. trans-3-Chloro-2-propene-1-ol + NAD+ <=> trans-3-Chloroallyl aldehyde + NADH + H+ (R05233, EC 1.1.1.1). Catalysed by alcohol dehydrogenase: PS467_01240; S-(hydroxymethyl)glutathione dehydrogenase / alcohol dehydrogenase: PS467_13180; alcohol dehydrogenase, propanol-preferring: PS467_15395.
  trans-3-Chloroallyl aldehyde => trans-3-Chloroacrylic acid. trans-3-Chloroallyl aldehyde + H2O <=> trans-3-Chloroacrylic acid + 2 H+ (R05237, EC 1.2.1.3). Catalysed by aldehyde dehydrogenase (NAD+): PS467_00250, PS467_13265, PS467_17930, PS467_19835, PS467_36000, PS467_38525, PS467_39895.
  cis-3-Chloro-2-propene-1-ol => cis-3-Chloroallyl aldehyde. cis-3-Chloro-2-propene-1-ol + NAD+ <=> cis-3-Chloroallyl aldehyde + NADH + H+ (R05234, EC 1.1.1.1). Catalysed by alcohol dehydrogenase: PS467_01240; S-(hydroxymethyl)glutathione dehydrogenase / alcohol dehydrogenase: PS467_13180; alcohol dehydrogenase, propanol-preferring: PS467_15395.
  cis-3-Chloroallyl aldehyde => cis-3-Chloroacrylic acid. cis-3-Chloroallyl aldehyde + H2O <=> cis-3-Chloroacrylic acid + 2 H+ (R05238, EC 1.2.1.3). Catalysed by aldehyde dehydrogenase (NAD+): PS467_00250, PS467_13265, PS467_17930, PS467_19835, PS467_36000, PS467_38525, PS467_39895.
